Organism: Lolium perenne
Source: MapMan bin assignment (PLAZA 5.0)

Genes assigned to this bin (7):
V3.Lp_chr6_0G12186, V3.Lp_chr2_0G7296, V3.Lp_chr6_0G11230, V3.Lp_chr2_0G3010, V3.Lp_chr7_0.1G10900, V3.Lp_chr6_0G12178, V3.Lp_chr5_0G18386

MapMan bin: Cell cycle organisation > mitosis and meiosis > meiotic recombination > DNA strand exchange > RPA presynaptic filament assembly factor complex > component RPA2
Identifier: 13.3.5.4.4.2
Parent bin: Cell cycle organisation > mitosis and meiosis > meiotic recombination > DNA strand exchange > RPA presynaptic filament assembly factor complex
